Vitamins and Cofactor Biosynthesis in Thalassospira lucentensis MCCC 1A00383 DSM 14000
Subsystem of EMBL GEMs Thalassospira lucentensis MCCC 1A00383 DSM 14000, a genome-scale metabolic model of Thalassospira lucentensis MCCC 1A00383 DSM 14000. It holds 6 reactions and 4 genes.
The model file names no subsystems; reactions are grouped by the subsystem or pathway that their identifiers have in BiGG, VMH, KEGG or MetaCyc, so a group may be only a fragment of its pathway.

1. Acyl Carrier Protein Synthase (ACPS), EC 3.6.1.-
   CoA + H2O => 2 H+ + Pantetheine 4'-phosphate + Adenosine 3',5'-bisphosphate  (cytosol)
   Genes: WP_022731580.1

2. Oxygen Independent coproporphyrinogen-III oxidase (CPPPGOAN2)
   2 S-Adenosyl-L-methionine + Coproporphyrinogen III + 2 NADPH + 2 Ferredoxin (oxidized form 4:2) => 2 CO2 + 2 5'-Deoxyadenosine + 2 H+ + 2 L-Methionine + 2 NADP+ + Protoporphyrinogen IX + 2 Ferredoxin (reduced form 4:2)  (cytosol)
   Genes: WP_022732871.1

3. Hydroxymethylpyrimidine kinase (CTP) (HMPK2)
   4-Amino-5-hydroxymethyl-2-methylpyrimidine + CTP => 4-Amino-2-methyl-5-phosphomethylpyrimidine + CDP + H+  (cytosol)
   Genes: WP_022730360.1

4. Hydroxymethylpyrimidine kinase (UTP) (HMPK3)
   4-Amino-5-hydroxymethyl-2-methylpyrimidine + UTP => 4-Amino-2-methyl-5-phosphomethylpyrimidine + H+ + UDP  (cytosol)
   Genes: WP_022730360.1

5. Hydroxymethylpyrimidine kinase (GTP) (HMPK4)
   4-Amino-5-hydroxymethyl-2-methylpyrimidine + GTP => 4-Amino-2-methyl-5-phosphomethylpyrimidine + GDP + H+  (cytosol)
   Genes: WP_022730360.1

6. Phosphopantothenate-cysteine ligase (PPNCL), EC 6.3.2.5
   D-4'-Phosphopantothenate + CTP + L-Cysteine => N-((R)-4-Phosphopantothenoyl)-L-cysteine + CDP + H+ + Phosphate  (cytosol)
   Genes: WP_022733712.1